Gut microbiome atlas model msp_1891: Histidine metabolism
Organism: unclassified Blautia (metagenomic species pangenome msp_1891)
5 reactions.
The model file names no subsystems; reactions are grouped by the subsystem or pathway that their identifiers have in BiGG, VMH, KEGG or MetaCyc, so a group may be only a fragment of its pathway.

1. 1-(5-Phospho-D-ribosyl)-ATP:pyrophosphate phosphoribosyl-transferase, EC 2.4.2.17
   ATP + PRPP => PPi + Phosphoribosyl-ATP  (cytosol)

2. L-Histidinol-phosphate phosphohydrolase, EC 3.1.3.15
   H2O + L-histidinol-phosphate => Phosphate + H+ + L-Histidinol  (cytosol)

3. 5-Amino-2-oxopentanoate:2-oxoglutarate aminotransferase, EC 2.6.1.9
   2-Oxoglutarate + L-histidinol-phosphate <=> L-Glutamate + imidazole acetol-phosphate  (cytosol)

4. N-(5'-Phospho-D-ribosylformimino)-5-amino-1-, EC 5.3.1.16
   phosphoribosylformiminoaicar-phosphate <=> phosphoribulosylformimino-AICAR-phosphate  (cytosol)

5. Imidazole-glycerol-3-phosphate synthase, EC 2.4.2.-, 4.1.3.-, 4.3.2.10
   L-Glutamine + phosphoribulosylformimino-AICAR-phosphate => L-Glutamate + H+ + D-erythro-imidazol-glycerol-phosphate + AICAR  (cytosol)